Nucleotide Metabolism in Dactylococcopsis salina PCC 8305
Subsystem of EMBL GEMs Dactylococcopsis salina PCC 8305, a genome-scale metabolic model of Dactylococcopsis salina PCC 8305. It holds 3 reactions and 3 genes.
The model file names no subsystems; reactions are grouped by the subsystem or pathway that their identifiers have in BiGG, VMH, KEGG or MetaCyc, so a group may be only a fragment of its pathway.

reaction | equation | compartment | EC | gene rule | PMID
ADK2: Adenylate kinase (Inorganic triphosphate) | AMP + Inorganic triphosphate <=> ADP + Diphosphate | cytosol | 2.7.4.3 | WP_015231122.1 | -
CTPS1: CTP synthase  NH3 | ATP + Ammonium + UTP => ADP + CTP + 2 H+ + Phosphate | cytosol | 6.3.4.2 | WP_015230990.1 | -
MCSNAH: 5-Methylcytosine aminohydrolase | H+ + H2O + 5-Methylcytosine <=> Ammonium + Thymine | cytosol | 3.5.4.1 | WP_015231094.1 | -

Genes: WP_015231122.1, WP_015230990.1, WP_015231094.1